Aromatic amino acid biosynthesis in Candidatus Thorarchaeota archaeon bin27

Genome GCA_020348985.1 (Asgardarchaeota); 1 of 23 orthologous groups present.

- TrpB2, Predicted alternative tryptophan synthase beta-subunit (paralog of TrpB) (COG1350; EC 4.2.1.20): JSW61_10625 (UCE11934.1, 446 aa)
Not found in this genome: AroGA (COG2876), AroG1 (COG0722), AroG2 (COG3200), AroB (COG0337), AroD (COG0710), AroQ (COG0757), AroE (COG0169), AroK (COG0703), AroK2 (COG1685), AroA (COG0128), AroC (COG0082), PheA (COG1605), AroH (COG4401), PheA2 (COG0077), TyrA (COG0287), TrpE (COG0147), PabA (COG0512), TrpD (COG0547), TrpF (COG0135), TrpC (COG0134), TrpA (COG0159), TrpB (COG0133)
